DNA replication in Streptomyces griseoflavus Tu4000

Class: Genetic information processing. Proteins placed by automatic annotation (unreviewed entries).

Member: ribonucleoside-diphosphate reductase (EC 1.17.4.1). Genes: SSRG_02012 (D9XNQ5), SSRG_02013 (D9XNQ6)
  a 2'-deoxyribonucleoside 5'-diphosphate + [thioredoxin]-disulfide + H2O = a ribonucleoside 5'-diphosphate + [thioredoxin]-dithiol [RHEA:23252]
